One subsystem of Gut microbiome atlas model msp_0407, a genome-scale metabolic model of unclassified Gemmiger (metagenomic species pangenome msp_0407): 9 reactions.
The model file names no subsystems; reactions are grouped by the subsystem or pathway that their identifiers have in BiGG, VMH, KEGG or MetaCyc, so a group may be only a fragment of its pathway.

1. Formate:NAD+ oxidoreductase, EC 1.2.1.2
   NAD + Formate -> NADH + CO2  (cytosol)

2. 2-Phosphoglycolate phosphohydrolase, EC 3.1.3.18
   H2O + 2-Phosphoglycolate -> Phosphate + H+ + Glycolate  (cytosol)

3. (S)-2-Hydroxy-acid:oxygen 2-oxidoreductase, EC 1.1.3.15
   O2 + Glycolate -> H2O2 + Glyoxalate  (cytosol)

4. Glycolate:NAD+ oxidoreductase, EC 1.1.1.26, 1.1.1.29
   NADH + Glyoxalate + H+ -> NAD + Glycolate  (cytosol)

5. (R)-Glycerate:NAD+ oxidoreductase, EC 1.1.1.60
   NADH + H+ + Tartronate semialdehyde -> NAD + Glycerate  (cytosol)

6. (R)-Glycerate:NADP+ oxidoreductase, EC 1.1.1.60
   NADPH + H+ + Tartronate semialdehyde -> NADP + Glycerate  (cytosol)

7. Glycol:NAD+ oxidoreductase, EC 1.1.1.77
   NAD + 1,2-Ethanediol <-> NADH + H+ + Glycolaldehyde  (cytosol)

8. (3R)-3-Hydroxybutanoyl-CoA hydro-lyase, EC 4.2.1.55
   (R)-3-Hydroxybutanoyl-CoA <-> H2O + Crotonyl-CoA  (cytosol)

9. L-Glutamate:ferredoxin oxidoreductase (transaminating), EC 1.4.7.1
   2-Oxoglutarate + L-Glutamine + 2 H+ + 2 Reducedferredoxin -> 2 L-Glutamate + 2 Oxidizedferredoxin  (cytosol)

Subsystem: Glyoxylate and dicarboxylate metabolism